1-deoxy-D-xylulose 5-phosphate biosynthesis in Actinoplanes teichomyceticus

Class: Metabolic intermediate biosynthesis. Proteins placed by automatic annotation (unreviewed entries).

Sub-pathway: 1-deoxy-D-xylulose 5-phosphate from D-glyceraldehyde 3-phosphate and pyruvate
Step 1 of 1: 1-deoxy-D-xylulose-5-phosphate synthase (EC 2.2.1.7). Genes: dxs (FHX34_101179, A0A561WN09)
  D-glyceraldehyde 3-phosphate + pyruvate + H(+) = 1-deoxy-D-xylulose 5-phosphate + CO2 [RHEA:12605]
